A KEGG organism pathway
Organism: Methylobacterium sp. 4-46 (Prokaryotes > Bacteria > Alphaproteobacteria > Methylobacterium)
Genes are placed on KEGG's reference pathway by orthology. The organism may not use every step.

## Interactions and regulation (reference wiring, genes placed by orthology)
* M446_1390 [penP] inhibits beta-Lactam antibiotics.
* beta-Lactam antibiotics inhibits M446_1046 [mrcA] group (M446_1046 [mrcA], M446_1115 [mrcA], M446_3022 [mrcA], M446_3785 [mrcA], M446_5338 [mrcA], M446_5843 [mrcA], M446_6778 [mrcA]), M446_0261 [ftsI] and the complex of M446_0427 [acrB] group (M446_0427 [acrB], M446_0907 [acrB], M446_1563 [acrB], M446_3825 [acrB], M446_4502 [acrB]) + M446_0428 [acrA] group (M446_0428 [acrA], M446_1562 [acrA], M446_3826 [acrA], M446_4503 [acrA]) + M446_3763 [tolC]/M446_5878 [tolC]/M446_4418 [oprM].
* beta-Lactam antibiotics indirectly activates M446_4016 [ampG]/M446_6531 [ampG] and M446_5343 [oppA] group (M446_5343 [oppA], M446_5344 [oppB], M446_5345 [oppC], M446_5346 [oppF]).
* M446_5343 [oppA] group indirectly activates M446_2482 [nagZ].
* M446_4016 [ampG]/M446_6531 [ampG] indirectly activates M446_2482 [nagZ].

## Genes
* M446_4016: major facilitator superfamily MFS_1 [K08218]
* M446_6531: major facilitator superfamily MFS_1 [K08218]
* M446_2482: Beta-N-acetylhexosaminidase [K01207; EC 3.2.1.52]
* M446_5343: extracellular solute-binding protein family 5 [K15580]
* M446_5344: binding-protein-dependent transport systems inner membrane component [K15581]
* M446_5345: binding-protein-dependent transport systems inner membrane component [K15582]
* M446_5346: ABC transporter related [K10823, K15583]
* M446_1390: Beta-lactamase [K17836; EC 3.5.2.6]
* M446_0428: efflux transporter, RND family, MFP subunit [K03585]
* M446_1562: efflux transporter, RND family, MFP subunit [K03585]
* M446_3826: efflux transporter, RND family, MFP subunit [K03585]
* M446_4503: efflux transporter, RND family, MFP subunit [K03585]
* M446_0427: acriflavin resistance protein [K18138]
* M446_0907: acriflavin resistance protein [K18138]
* M446_1563: transporter, hydrophobe/amphiphile efflux-1 (HAE1) family [K18138]
* M446_3825: acriflavin resistance protein [K18138]
* M446_4502: transporter, hydrophobe/amphiphile efflux-1 (HAE1) family [K18138]
* M446_4418: RND efflux system, outer membrane lipoprotein, NodT family [K18139]
* M446_3763: outer membrane efflux protein [K12340]
* M446_5878: type I secretion outer membrane protein, TolC family [K12340]
* M446_1046: penicillin-binding protein, 1A family [K05366; EC 2.4.99.28, 3.4.16.4]
* M446_1115: penicillin-binding protein, 1A family [K05366; EC 2.4.99.28, 3.4.16.4]
* M446_3022: glycosyl transferase family 51 [K05366; EC 2.4.99.28, 3.4.16.4]
* M446_3785: glycosyl transferase family 51 [K05366; EC 2.4.99.28, 3.4.16.4]
* M446_5338: glycosyl transferase family 51 [K05366; EC 2.4.99.28, 3.4.16.4]
* M446_5843: penicillin-binding protein, 1A family [K05366; EC 2.4.99.28, 3.4.16.4]
* M446_6778: penicillin-binding protein, 1A family [K05366; EC 2.4.99.28, 3.4.16.4]
* M446_0261: Peptidoglycan glycosyltransferase [K03587; EC 3.4.16.4]

Name of this pathway: beta-Lactam resistance - Methylobacterium sp. 4-46
KEGG pathway met01501
Class: Human Diseases > Drug resistance: antimicrobial
